Organism: Marinomonas ushuaiensis DSM 15871. Proteins placed by automatic annotation (unreviewed entries).

Member: dTDP-4-dehydrorhamnose reductase (EC 1.1.1.133). Genes: MUS1_13310 (X7E4U5)
  dTDP-beta-L-rhamnose + NADP(+) = dTDP-4-dehydro-beta-L-rhamnose + NADPH + H(+) [RHEA:21796]

Pathway: LPS O-antigen biosynthesis (bacterial outer membrane biogenesis) in Marinomonas ushuaiensis DSM 15871.
